A KEGG organism pathway
Organism: Solanum verrucosum (Eukaryotes > Plants > Eudicots > Nightshade family)
Derived from the reference map by orthology, which does not show that the pathway is active here.
Only part of this genome's gene assignments is listed here.

Reactions:
  GM1 => GM2. GM1 + H2O <=> GM2 + D-Galactose (R06010, EC 3.2.1.23). Catalysed by beta-galactosidase: 125832759.

The pathway described above: Glycosphingolipid biosynthesis - ganglio series - Solanum verrucosum
KEGG pathway sver00604
Class: Metabolism > Glycan biosynthesis and metabolism
